# Vesicle trafficking > ER export trafficking > Coat protein II (COPII) coatomer machinery > coat protein complex

Organism: Aegilops tauschii
Source: MapMan bin assignment (PLAZA 5.0)

Vesicle trafficking > ER export trafficking > Coat protein II (COPII) coatomer machinery > coat protein complex > scaffolding component Sec13 (3):
AET1Gv20102000, AET2Gv21081000, AET3Gv20311800

Vesicle trafficking > ER export trafficking > Coat protein II (COPII) coatomer machinery > coat protein complex > scaffolding component Sec31 (1):
- AET2Gv20264800

Vesicle trafficking > ER export trafficking > Coat protein II (COPII) coatomer machinery > coat protein complex > Sec23/24 cargo adaptor subcomplex (7):
AET4Gv20223900, AET2Gv20025000, AET5Gv20892800, AET4Gv20176000, AET5Gv20572400, AET5Gv20295000, AET4Gv20402600

Identifier: 22.1.1.1
Parent bin: Vesicle trafficking > ER export trafficking > Coat protein II (COPII) coatomer machinery
Child terms with annotated genes: Vesicle trafficking > ER export trafficking > Coat protein II (COPII) coatomer machinery > coat protein complex > scaffolding component Sec13 (3); Vesicle trafficking > ER export trafficking > Coat protein II (COPII) coatomer machinery > coat protein complex > scaffolding component Sec31 (1); Vesicle trafficking > ER export trafficking > Coat protein II (COPII) coatomer machinery > coat protein complex > Sec23/24 cargo adaptor subcomplex (7)
